Pathway: Regulation of lipolysis in adipocytes - Phyllostomus discolor (pale spear-nosed bat)
KEGG pathway pdic04923
Organism: Phyllostomus discolor (pale spear-nosed bat) (Eukaryotes > Animals > Mammals > Chiroptera)
Projected from a reference pathway through KEGG orthologs, so not all of it need apply to this organism.
Class: Organismal Systems > Endocrine system

Interactions and regulation (reference wiring, genes placed by orthology)
* Key: -> activation, -| inhibition, => induced expression, =| repressed expression, --- binding, -+- dissociation, ..> indirect effect, -/- lost interaction, ... state change.
* Corticosterone => PNPLA2 (indirect effect)
* PNPLA2 --- ABHD5
* TSHB/CGA -> TSHR
* TSHR -> 114506244 [GNAS]/114507035 [GNAS]
* 114506244 [GNAS]/114507035 [GNAS] -> ADCY2 group (ADCY2, ADCY3, ADCY4, ADCY5, ADCY6, ADCY7, ADCY8, ADCY9, 114490247 [ADCY1], 114503776 [ADCY9])
* ADCY2 group -> 3',5'-Cyclic AMP
* 3',5'-Cyclic AMP -> PRKACB/PRKACA
* PRKACB/PRKACA -> PLIN1; LIPE (phosphorylation)
* L-Adrenaline -> ADRB1/ADRB2/ADRB3
* ADRB1/ADRB2/ADRB3 -> 114506244 [GNAS]/114507035 [GNAS]
* L-Noradrenaline -> ADRB1/ADRB2/ADRB3
* CIDEC --- PLIN1
* NPPA -> NPR1
* NPR1 -> 3',5'-Cyclic GMP
* 3',5'-Cyclic GMP -> PRKG1/PRKG2
* PRKG1/PRKG2 -> PLIN1; LIPE (phosphorylation)
* INS -> INSR
* INSR -> IRS1/IRS2/IRS4
* INSR -> PLAAT2/114499917 [PLA2G16] (indirect effect)
* INSR =| PNPLA2 (indirect effect)
* PLAAT2/114499917 [PLA2G16] -> Arachidonate
* IRS1/IRS2/IRS4 -> PIK3CA group (PIK3CA, PIK3CD, PIK3CB, PIK3R3, PIK3R1, PIK3R2)
* PIK3CA group -> AKT1/AKT2/AKT3 (indirect effect)
* AKT1/AKT2/AKT3 -> PDE3B
* Adenosine -> ADORA1
* ADORA1 -> GNAI3/GNAI2/GNAI1
* GNAI3/GNAI2/GNAI1 -| ADCY2 group
* Prostaglandin E2 -> PTGER3
* PTGER3 -> GNAI3/GNAI2/GNAI1
* NPY -> NPY1R
* NPY1R -> GNAI3/GNAI2/GNAI1

Genes
* PTGS1 (114508591): prostaglandin G/H synthase 1 isoform X1 [K00509; EC 1.14.99.1]
* PIK3CA (114490993): LOW QUALITY PROTEIN: phosphatidylinositol 4,5-bisphosphate 3-kinase catalytic subunit alpha isoform [K00922; EC 2.7.1.153]
* PIK3CD (114497407): phosphatidylinositol 4,5-bisphosphate 3-kinase catalytic subunit delta isoform isoform X1 [K00922; EC 2.7.1.153]
* PIK3CB (114501452): phosphatidylinositol 4,5-bisphosphate 3-kinase catalytic subunit beta isoform isoform X1 [K00922; EC 2.7.1.153]
* MGLL (114506920): LOW QUALITY PROTEIN: monoglyceride lipase [K01054; EC 3.1.1.23]
* PIK3R3 (114496100): phosphatidylinositol 3-kinase regulatory subunit gamma isoform X1 [K02649]
* PIK3R1 (114501063): phosphatidylinositol 3-kinase regulatory subunit alpha isoform X1 [K02649]
* PIK3R2 (114502559): phosphatidylinositol 3-kinase regulatory subunit beta [K02649]
* ADRB1 (114495957): beta-1 adrenergic receptor [K04141]
* ADRB2 (114510124): beta-2 adrenergic receptor [K04142]
* ADRB3 (114508710): beta-3 adrenergic receptor [K04143]
* NPY1R (114502812): neuropeptide Y receptor type 1 [K04204]
* TSHR (114492700): thyrotropin receptor [K04249]
* PTGER3 (114497256): prostaglandin E2 receptor EP3 subtype isoform X1 [K04260]
* ADORA1 (114512319): adenosine receptor A1 [K04265]
* PRKACB (114496184): cAMP-dependent protein kinase catalytic subunit beta isoform X1 [K04345; EC 2.7.11.11]
* PRKACA (114502442): cAMP-dependent protein kinase catalytic subunit alpha isoform X1 [K04345; EC 2.7.11.11]
* AKT1 (114492688): RAC-alpha serine/threonine-protein kinase [K04456; EC 2.7.11.1]
* AKT2 (114510957): RAC-beta serine/threonine-protein kinase [K04456; EC 2.7.11.1]
* AKT3 (114512350): RAC-gamma serine/threonine-protein kinase [K04456; EC 2.7.11.1]
* INS (114500824): insulin [K04526]
* INSR (114509225): LOW QUALITY PROTEIN: insulin receptor [K04527; EC 2.7.10.1]
* GNAI3 (114488966): guanine nucleotide-binding protein G(i) subunit alpha [K04630]
* GNAI2 (114501423): guanine nucleotide-binding protein G(i) subunit alpha-2 [K04630]
* GNAI1 (114507572): guanine nucleotide-binding protein G(i) subunit alpha-1 [K04630]
* 114506244: guanine nucleotide-binding protein G(s) subunit alpha isoform X1 [K04632]
* 114507035: neuroendocrine secretory protein 55-like [K04632]
* NPY (114508059): neuropeptide Y [K05232]
* TSHB (114489183): thyrotropin subunit beta [K05251]
* IRS2 (114508468): insulin receptor substrate 2 isoform X2 [K07187]
* LIPE (114511611): hormone-sensitive lipase isoform X1 [K07188; EC 3.1.1.79]
* PRKG1 (114496021): cGMP-dependent protein kinase 1 isoform X1 [K07376; EC 2.7.11.12]
* 114490247: adenylate cyclase type 1 [K08041; EC 4.6.1.1]
* ADCY2 (114508056): adenylate cyclase type 2 [K08042; EC 4.6.1.1]
* ADCY3 (114500049): adenylate cyclase type 3 isoform X1 [K08043; EC 4.6.1.1]
* ADCY4 (114492860): adenylate cyclase type 4 [K08044; EC 4.6.1.1]
* ADCY5 (114490544): adenylate cyclase type 5 [K08045; EC 4.6.1.1]
* ADCY6 (114512738): adenylate cyclase type 6 [K08046; EC 4.6.1.1]
* ADCY7 (114488191): adenylate cyclase type 7 isoform X1 [K08047; EC 4.6.1.1]
* ADCY8 (114514654): adenylate cyclase type 8 isoform X1 [K08048; EC 4.6.1.1]
* 114503776: adenylate cyclase type 9-like [K08049; EC 4.6.1.1]
* ADCY9 (114505902): adenylate cyclase type 9 [K08049; EC 4.6.1.1]
* CGA (114495040): glycoprotein hormones alpha chain [K08522]
* PLIN1 (114488597): perilipin-1 [K08768]
* AQP7 (114508153): aquaporin-7 isoform X1 [K08771]
* PTGS2 (114511915): prostaglandin G/H synthase 2 [K11987; EC 1.14.99.1]
* NPR1 (114488864): atrial natriuretic peptide receptor 1 isoform X1 [K12323; EC 4.6.1.2]
* NPPA (114498080): natriuretic peptide A [K12334]
* PDE3B (114498411): cGMP-inhibited 3',5'-cyclic phosphodiesterase B isoform X2 [K13296; EC 3.1.4.17]
* ABHD5 (114501683): 1-acylglycerol-3-phosphate O-acyltransferase ABHD5 isoform X2 [K13699; EC 2.3.1.51]
* IRS1 (114494358): insulin receptor substrate 1 [K16172]
* PNPLA2 (114499336): patatin-like phospholipase domain-containing protein 2 [K16816; EC 3.1.1.3]
* PLAAT2 (114499146): phospholipase A and acyltransferase 2 isoform X1 [K16817; EC 3.1.1.32, 3.1.1.4]
* 114499917: phospholipase A and acyltransferase 3 [K16817; EC 3.1.1.32, 3.1.1.4]
* IRS4 (114505548): LOW QUALITY PROTEIN: insulin receptor substrate 4 [K17446]
* PRKG2 (114493410): cGMP-dependent protein kinase 2 isoform X1 [K19477; EC 2.7.11.12]
* CIDEC (114501639): cell death activator CIDE-C [K25878]
